# Penicillin and cephalosporin biosynthesis - Actinoalloteichus hymeniacidonis
KEGG pathway ahm00311
Organism: Actinoalloteichus hymeniacidonis (Prokaryotes > Bacteria > Actinomycetota > Actinoalloteichus)
The steps and any description are KEGG's general ones. This genome's genes are matched to them by orthology.
Class: Metabolism > Biosynthesis of other secondary metabolites

[Reactions]
* Cephalosporin C => Deacetylcephalosporin C. Cephalosporin C + H2O <=> Deacetylcephalosporin C + Acetate (R03062, EC 3.1.1.41). Catalysed by cephalosporin-C deacetylase: TL08_16930.
* Penicillin => Penicilloic acid. Penicillin + H2O <=> Penicilloic acid (R06363, EC 3.5.2.6). Catalysed by beta-lactamase class A: TL08_07670, TL08_13815, TL08_26625.
